Gut microbiome atlas model msp_0471: Terpenoid backbone biosynthesis
Organism: unclassified Clostridiales 6 (metagenomic species pangenome msp_0471)
16 reactions.
The model file names no subsystems; reactions are grouped by the subsystem or pathway that their identifiers have in BiGG, VMH, KEGG or MetaCyc, so a group may be only a fragment of its pathway.

1. (R)-Mevalonate:NAD+ oxidoreductase (CoA-acetylating), EC 1.1.1.88
   2 NAD + CoA + Mevalonic acid <-> 2 NADH + 2 H+ + HMG-CoA  (cytosol)

2. ATP:(R)-5-phosphomevalonate phosphotransferase, EC 2.7.4.2
   ATP + 5-phosphomevalonate <-> ADP + 5-diphosphomevalonate  (cytosol)

3. ATP:(R)-5-diphosphomevalonate carboxy-lyase (dehydrating), EC 4.1.1.33
   ATP + 5-diphosphomevalonate -> ADP + Phosphate + CO2 + Isopentenyldiphosphate  (cytosol)

4. Isopentenyl-diphosphate delta3-delta2-isomerase, EC 5.3.3.2
   Isopentenyldiphosphate <-> DMAPP  (cytosol)

5. Dimethylallyl-diphosphate:isopentenyl-diphosphate, EC 2.5.1.1, 2.5.1.10, 2.5.1.29
   Isopentenyldiphosphate + DMAPP -> PPi + Geranyldiphosphate  (cytosol)

6. Geranyl-diphosphate:isopentenyl-diphosphate geranyltrans-transferase, EC 2.5.1.1, 2.5.1.10, 2.5.1.29
   Isopentenyldiphosphate + Geranyldiphosphate -> PPi + Farnesyldiphosphate  (cytosol)

7. trans,trans-Farnesyl-diphosphate:isopentenyl-diphosphate, EC 2.5.1.29
   Isopentenyldiphosphate + Farnesyldiphosphate -> PPi + Geranylgeranyl diphosphate  (cytosol)

8. Hexaprenyl-pyrophosphate-synthase, EC 2.5.1.83
   3 Isopentenyldiphosphate + Farnesyldiphosphate -> 3 PPi + all-trans-Hexaprenyl diphosphate  (cytosol)

9. di-trans,poly-cis-Decaprenyl-diphosphate:isopentenyl-diphosphate, EC 2.5.1.31
   7 Isopentenyldiphosphate + trans,trans,cis-Geranylgeranyl diphosphate -> 7 PPi + Bactoprenyl diphosphate  (cytosol)

10. CTP: 2-C-Methyl-D-erythritol 4-phosphate cytidylyltransferase, EC 2.7.7.60
   CTP + 2-C-methyl-D-erythritol4-phosphate <-> PPi + 4--cytidine5-diphospho-2-C-methyl-D-erythritol  (cytosol)

11. ATP: 4-(Cytidine 5'-diphospho)-2-C-methyl-D-erythritol, EC 2.7.1.148
   ATP + 4--cytidine5-diphospho-2-C-methyl-D-erythritol <-> ADP + 2-phospho-4--cytidine5-diphospho-2-C-methyl-D-erythritol  (cytosol)

12. 2-Phospho-4-(cytidine 5'-diphospho)-2-C-methyl-D-erythritol, EC 4.6.1.12
   CMP + 2-C-methyl-D-erythritol2-4-cyclodiphosphate -> 2-phospho-4--cytidine5-diphospho-2-C-methyl-D-erythritol  (cytosol)

13. 1-Deoxy-D-xylulose-5-phosphate isomeroreductase, EC 1.1.1.267
   NADP + 2-C-methyl-D-erythritol4-phosphate <-> NADPH + H+ + 1-deoxy-D-xylulose5-phosphate  (cytosol)

14. (E)-4-hydroxy-3-methylbut-2-en-1-yl-diphosphate:oxidized ferredoxinoxidoreductase (hydrating), EC 1.17.7.1
   2-C-methyl-D-erythritol2-4-cyclodiphosphate + 2 Reducedferredoxin <-> H2O + 1-Hydroxy-2-methyl-2-butenyl 4-diphosphate + 2 Oxidizedferredoxin  (cytosol)

15. isopentenyl-diphosphate:NAD(P)+ oxidoreductase, EC 1.17.1.2
   NADPH + H+ + 1-Hydroxy-2-methyl-2-butenyl 4-diphosphate -> H2O + NADP + Isopentenyldiphosphate  (cytosol)

16. 1-hydroxy-2-methyl-2-(E)-butenyl 4-diphosphate reductase (dmpp), EC 1.17.1.2
   NADH + H+ + 1-Hydroxy-2-methyl-2-butenyl 4-diphosphate -> H2O + NAD + DMAPP  (cytosol)